A KEGG organism pathway
Organism: Tyto alba (Barn owl) (Eukaryotes > Animals > Birds > Strigiformes)
Derived from the reference map by orthology, which does not show that the pathway is active here.

Interactions and regulation (reference wiring, genes placed by orthology)
- Key: -> activation, -| inhibition, => induced expression, =| repressed expression, --- binding, -+- dissociation, ..> indirect effect, -/- lost interaction, ... state change.
- NRCAM --- NRCAM
- NRCAM -> the complex of NRP2 + PLXNA4/PLXNA1/PLXNA2; ANK2/ANK3; EZR; KCNQ2/KCNQ3
- ANK2/ANK3 --- SPTBN1/SPTBN5/SPTAN1
- EZR --- ACTB/ACTG1/104356423 [ACTB_G1]
- F11R --- F11R
- F11R -> AFDN; RAPGEF6/RAPGEF2; the complex of PARD3 + PARD6B/PARD6G/PARD6A + PRKCI; TJP1/TJP2
- RAPGEF6/RAPGEF2 -> RAP1A/RAP1B
- AFDN -> RAP1A/RAP1B
- NFASC --- NRCAM
- CNTN1/CNTN2 --- NRCAM
- GLDN --- NRCAM
- NTN1/NTN3 --- DCC
- DCC -> PTK2; PAK1; PLCG1 group (PLCG1, PLCG2, 104359757 [PLCG1], 122152703 [PLCG1])
- PTK2 -> FYN/FGR/SRC
- FYN/FGR/SRC -> RHOA
- PLCG1 group -> D-myo-Inositol 1,4,5-trisphosphate
- PAK1 -> CDC42; RAC1
- NTN1/NTN3 --- the complex of UNC5D group (UNC5D, UNC5B, UNC5C, UNC5A) + DCC
- the complex of UNC5D group + DCC -> PTPN11/104368318 [PTPN11]
- SRC -> the complex of UNC5D group + DCC (phosphorylation)
- PTK2 -> the complex of UNC5D group + DCC (phosphorylation)
- ITGB3 --- F11R
- ITGB2 --- F11R
- JAM2/JAM3 --- JAM2
- JAM2 -> the complex of PARD3 + PARD6B/PARD6G/PARD6A + PRKCI; TJP1/TJP2
- ITGA4/ITGB1 --- JAM2
- JAM2/JAM3 --- JAM3
- JAM3 -> the complex of PARD3 + PARD6B/PARD6G/PARD6A + PRKCI; TJP1/TJP2
- CXADR --- JAM3
- ITGB2 --- JAM3
- GLDN --- NFASC
- NFASC -> ANK2/ANK3; EZR; SCN8A
- MAP2 --- TUBA1A group (TUBA1A, TUBB1, TUBB4B, TUBB6, TUBB3, 104356340 [TUBA], 104356381 [TUBA], 104356476 [TUBA], 104366046 [TUBA], 104366997 [TUBA], 104368101 [TUBA], 104368854 [TUBA], 116959594 [TUBA], 116959606 [TUBA], 122153767 [TUBA], 104367719 [TUBB], 116961310 [TUBB], 116961311 [TUBB], 122154809 [TUBB])
- SLIT1/SLIT2 --- ROBO1/ROBO2
- ROBO1/ROBO2 -> SRGAP2 group (SRGAP2, SRGAP1, 116960443 [SRGAP], 122154035 [SRGAP]); ABL1
- ROBO1/ROBO2 -| AKT2/AKT3/AKT1
- ABL1 -| CTNNB1 (phosphorylation)
- CTNNB1 --- CDH2/122153924 [CDH2]
- SRGAP2 group -| CDC42; RHOA
- AKT2/AKT3/AKT1 -| GSK3B (phosphorylation)
- GSK3B -| CTNNB1 (phosphorylation)
- ROBO3 -> ROBO1/ROBO2
- ITGB3 --- JAM3
- IGSF5 --- IGSF5
- IGSF5 -> MAGI1
- JAM3/116964630 [JAML] --- CXADR
- CXADR -> TJP1; MPDZ; MAGI1; RAPGEF6
- MAGI1 -> RAP1A/RAP1B
- RAPGEF6 -> RAP1A/RAP1B
- CXADR --- CXADR
- NRCAM --- NFASC
- the complex of CNTNAP1/116959947 [CNTNAP1] + CNTN1 --- NFASC
- SLIT2 --- ROBO2
- ROBO2 -> SRGAP2 group
- SRGAP2 group -| the complex of MYH11/MYH9/MYH10 + MYL9 group (MYL9, 104356442 [MYL12], 104369502 [MYL12], 122153776 [MYL6])
- the complex of WASL + PAK4 group (PAK4, PAK6, PAK1, PAK2, PAK3, PAK5) -> ACTB/ACTG1/104356423 [ACTB_G1]
- 116961436 [ESAM] --- 116961436 [ESAM]
- 116961436 [ESAM] -> MAGI1
- CLMP --- CLMP
- CLMP -> TJP1
- 116964630 [JAML] --- 116964630 [JAML]
- CXADR --- 116964630 [JAML]
- CNTN1 --- CNTN1
- CNTN1 -> EPB41L1/EPB41L3/EPB41L2; FYN/FGR
- EPB41L1/EPB41L3/EPB41L2 --- SPTAN1
- NFASC --- CNTN1
- NRCAM --- CNTN1
- PTPRZ1 --- CNTN1
- CNTN2 --- CNTN2
- CNTN2 -> EPB41L1/EPB41L3/EPB41L2; KCNA2 group (KCNA2, KCNA4, KCNA6, 104369290 [KCNA1]); LYN
- CNTNAP1/116959947 [CNTNAP1] -> CNTN1
- SLIT2 --- the complex of ROBO1 + ROBO4
- the complex of ROBO1 + ROBO4 -> UNC5D group; CDC42; PXN; GIT1
- UNC5D group -| KDR
- GIT1 -| ARF6
- ARF6 -> RAC1
- PXN -| ARF6
- CDC42 -> BAIAP2
- BAIAP2 -> ACTB/ACTG1/104356423 [ACTB_G1] (indirect effect)
- SLIT3 --- the complex of ROBO1 + ROBO4
- ITGA4/ITGB1 --- 116964630 [JAML]
- PTPRD/PTPRF/PTPRS --- PTPRD/PTPRF/PTPRS
- PTPRD/PTPRF/PTPRS -> PPFIA2/PPFIA1/PPFIA4; the complex of CASKIN2/CASKIN1 + CASK; TRIO
- PPFIA2/PPFIA1/PPFIA4 -> ERC1; GIT1; GRIP1/GRIP2
- TRIO -> RHOA; RAC1
- LRFN5 --- PTPRD/PTPRF/PTPRS
- LRRC4C --- PTPRF
- NCAM1/NCAM2 --- CNTN2
- NRCAM --- CNTN2
- APP --- CNTN2
- PTPRZ1 --- CNTN2
- CNTNAP2 -> CNTN2
- KIRREL3/KIRREL1 --- KIRREL3/KIRREL1
- KIRREL3/KIRREL1 -> CD2AP; TJP1; NCK2; the complex of PARD3 + PARD6B/PARD6G/PARD6A + PRKCI; CASK
- NCK2 -> WASL (indirect effect)
- WASL -> ARPC5L group (ARPC5L, ARPC5, ARPC4, ARPC3, ARPC1A, ARPC1B, ACTR3, ACTR3B, ACTR2, ARPC2, 116960437 [ARPC5], 122153461 [ARPC5], 122153781 [ARPC5], 122154226 [ARPC5], 122154715 [ARPC5]) (indirect effect)
- ARPC5L group -> ACTB/ACTG1/104356423 [ACTB_G1]
- TJP1 -> MAGI1/MAGI2 (indirect effect)
- MAGI1/MAGI2 -> ACTB/ACTG1/104356423 [ACTB_G1]
- CD2AP -> NPHS2 (indirect effect)
- NPHS2 -> TRPC6; ACTB/ACTG1/104356423 [ACTB_G1]
- NTRK3 --- PTPRS
- PTPRS -> CTNNB1 (dephosphorylation)
- CTNNB1 --- 116960550 [CDH1]
- LRRTM4 --- PTPRS
- SLITRK1 group (SLITRK1, SLITRK4, SLITRK5, SLITRK6, SLITRK2) --- PTPRS
- IL1RAPL2/IL1RAPL1 --- PTPRD
- PTPRD -> MTSS1/MTSS2
- IL1RAP --- PTPRD
- NLGN4X/NLGN1/NLGN3 --- PTPRD
- 116964882 [MPZ]/122152535 [MPZ] --- 116964882 [MPZ]/122152535 [MPZ]
- 116964882 [MPZ]/122152535 [MPZ] -> 104365393 [PMP2]; PMP22; MBP
- RHOA/RAC1 -> PTK2; BCAR1; PXN; MYLK4 group (MYLK4, MYLK3, MYLK, MYLK2, 116963129 [MYLK]) (indirect effect)
- RHOA/RAC1 -> MSN/RDX/EZR; ACTN1
- ACTN1 --- ACTB/ACTG1/104356423 [ACTB_G1]
- MSN/RDX/EZR --- ACTB/ACTG1/104356423 [ACTB_G1]
- PRKCA/PRKCB -> MAPK13 group (MAPK13, MAPK11, MAPK14, MAPK12); MAPK9/MAPK10/MAPK8; MAPK1 (indirect effect)
- SLITRK1/SLITRK3/SLITRK2 --- PTPRD
- NECTIN3/NECTIN1/NECTIN4 --- NECTIN1
- NECTIN1 -> AFDN
- AFDN -> LMO7; SSX2IP; ACTN1; SORBS1; VCL; CDC42
- SSX2IP -> ACTB/ACTG1/104356423 [ACTB_G1]
- LMO7 -> ACTB/ACTG1/104356423 [ACTB_G1]
- ACTN1 -> ACTB/ACTG1/104356423 [ACTB_G1]
- CDC42 -> IQGAP1 (indirect effect)
- RAP1A/RAP1B -> IQGAP1 (indirect effect)
- SORBS1 -> ACTB/ACTG1/104356423 [ACTB_G1]
- VCL -> ACTB/ACTG1/104356423 [ACTB_G1]
- CD96 --- NECTIN1
- SLAMF1 --- SLAMF1
- SLAMF1 -> SH2D1A; SH2D1B; PTPN6/PTPN11/104368318 [PTPN11]; INPP5D; CSK
- SH2D1A -> FYN/FGR/LCK
- FYN/FGR/LCK -> PRKCQ; INPP5D (phosphorylation)
- INPP5D -> DOK1/DOK2 (indirect effect)
- DOK1/DOK2 -> RASA1 (indirect effect)
- SH2D1B -> FYN/FGR
- FYN/FGR -> PLCG1 group (phosphorylation)
- PLCG1 group -> Calcium cation (indirect effect)
- PLCG1 group -> MAPK1 (indirect effect)
- 116963990 [CD244]/116964008 [CD244] --- 122152476 [CD48]
- 122152476 [CD48] -> SH2D1A; SH2D1B; PTPN6/PTPN11/104368318 [PTPN11]; INPP5D; CSK
- NECTIN3/NECTIN1/NECTIN4 --- NECTIN3
- NECTIN3 -> AFDN
- NECTIN1/NECTIN4 --- NECTIN4
- NECTIN4 -> AFDN
- CADM1 group (CADM1, CADM2, CADM3, NECTIN1) --- CADM3
- CADM3 -> CASK; MPP3/PALS2; EPB41L1/EPB41L3/EPB41L2
- MPP3/PALS2 -> ACTB/ACTG1/104356423 [ACTB_G1] (indirect effect)
- CASK -> ACTB/ACTG1/104356423 [ACTB_G1] (indirect effect)
- EPB41L1/EPB41L3/EPB41L2 -> ACTB/ACTG1/104356423 [ACTB_G1] (indirect effect)
- CADM2 group (CADM1, CADM2, NECTIN3, CADM3) --- CADM1
- CADM1 -> CASK; MPP3/PALS2; EPB41L1/EPB41L3/EPB41L2
- CD2 --- 122152476 [CD48]
- 122152476 [CD48] --- 116963990 [CD244]/116964008 [CD244]
- 116963990 [CD244]/116964008 [CD244] -> SH2D1A; SH2D1B; PTPN6/PTPN11/104368318 [PTPN11]; INPP5D; CSK
- CRTAM --- CADM1
- CD226 -> the complex of ITGB2 + FYN/FGR; GRB2
- GRB2 -> LCP2
- GRB2 -> PIK3R1 group (PIK3R1, PIK3R2, PIK3CD, PIK3CB, PIK3CA, 104366887 [PIK3R1_2_3]) (indirect effect)
- PIK3R1 group -> AKT2/AKT3/AKT1 (indirect effect)
- AKT2/AKT3/AKT1 -| FOXO1 (phosphorylation)
- LCP2 -> VAV2/VAV3/VAV1 (indirect effect)
- VAV2/VAV3/VAV1 -> PLCG1 group (indirect effect)
- GRB2 -> INPP5D
- INPP5D -| MAP2K1/MAP2K2; PIK3R1 group; TRAF6 (indirect effect)
- CD80 --- CD28
- CD28 -> PIK3R1 group; GRB2
- PIK3R1 group -> PDPK1 (indirect effect)
- PDPK1 -> AKT2/AKT3/AKT1 (indirect effect)
- CD86 --- CD28
- NECTIN1 --- CD96
- CD96 -> GRB2

Genes
- NRCAM (104368424): neuronal cell adhesion molecule isoform X11 [K06756]
- NFASC (104358145): neurofascin isoform X1 [K06757]
- CNTN1 (104360021): contactin-1 [K06759]
- CNTN2 (104366260): contactin-2 [K06760]
- GLDN (104355630): gliomedin isoform X1 [K16364]
- ANK2 (104358638): ankyrin-2 isoform X1 [K09255]
- ANK3 (104358656): ankyrin-3 isoform X1 [K09259]
- SPTAN1 (104360313): spectrin alpha chain, non-erythrocytic 1 isoform X1 [K06114]
- SPTBN1 (104365519): spectrin beta chain, non-erythrocytic 1 isoform X3 [K06115]
- SPTBN5 (104365818): spectrin beta chain, non-erythrocytic 5 isoform X1 [K06115]
- EZR (104364657): ezrin isoform X2 [K08007]
- 104356423: actin, cytoplasmic type 5 [K05692]
- ACTB (104367006): actin, cytoplasmic 1 [K05692]
- ACTG1 (104367721): LOW QUALITY PROTEIN: actin, cytoplasmic 2 [K05692]
- KCNQ2 (104365824): potassium voltage-gated channel subfamily KQT member 2 isoform X1 [K04927]
- KCNQ3 (104368701): potassium voltage-gated channel subfamily KQT member 3 isoform X1 [K04928]
- NRP2 (104362068): LOW QUALITY PROTEIN: neuropilin-2 [K06819]
- PLXNA4 (104358470): plexin-A4 [K06820]
- PLXNA1 (104363449): plexin-A1 [K06820]
- PLXNA2 (104364552): plexin-A2 isoform X1 [K06820]
- MAP2 (104359437): microtubule-associated protein 2 isoform X1 [K10430]
- 104356340: tubulin alpha-3 chain [K07374]
- 104356381: tubulin alpha-8 chain isoform X1 [K07374]
- 104356476: tubulin alpha-3 chain isoform X1 [K07374]
- 104366046: tubulin alpha-4 chain isoform X2 [K07374]
- 104366997: tubulin alpha-1B chain [K07374]
- 104368101: tubulin alpha-3 chain [K07374]
- 104368854: tubulin alpha-4 chain [K07374]
- 116959594: tubulin alpha-5 chain-like [K07374]
- 116959606: tubulin alpha-5 chain [K07374]
- TUBA1A (116963047): tubulin alpha-1A chain [K07374]
- 122153767: tubulin alpha-1C chain [K07374]
- TUBB1 (104364965): tubulin beta-1 chain isoform X2 [K07375]
- TUBB4B (104367168): tubulin beta-4B chain [K07375]
- 104367719: tubulin beta chain [K07375]
- TUBB6 (104367974): tubulin beta-6 chain isoform X1 [K07375]
- 116961310: tubulin beta-1 chain [K07375]
- 116961311: tubulin beta-2 chain [K07375]
- TUBB3 (116964313): tubulin beta-3 chain [K07375]
- 122154809: tubulin beta-1 chain [K07375]
- KDR (104366307): vascular endothelial growth factor receptor 2 [K05098; EC 2.7.10.1]
- FGFR1 (116962981): fibroblast growth factor receptor 1 isoform X1 [K04362; EC 2.7.10.1]
- NRP1 (104366577): neuropilin-1 isoform X1 [K06724]
- 116959947: contactin-associated protein 1 [K07379]
- CNTNAP1 (122152842): contactin-associated protein 1 [K07379]
- SCN8A (104361214): sodium channel protein type 8 subunit alpha isoform X1 [K04840]
- PTPRZ1 (104367554): receptor-type tyrosine-protein phosphatase zeta isoform X1 [K08114; EC 3.1.3.48]
- EPB41L1 (104360266): band 4.1-like protein 1 isoform X1 [K23961]
- EPB41L3 (104361443): band 4.1-like protein 3 isoform X1 [K23961]
- EPB41L2 (104363732): band 4.1-like protein 2 isoform X3 [K23961]
- FYN (104364969): tyrosine-protein kinase Fyn isoform X1 [K05703; EC 2.7.10.2]
- FGR (116962915): LOW QUALITY PROTEIN: tyrosine-protein kinase Fgr [K05703; EC 2.7.10.2]
- NCAM1 (104357260): neural cell adhesion molecule 1 isoform X1 [K06491]
- NCAM2 (104361859): neural cell adhesion molecule 2 [K06491]
- APP (104363994): amyloid-beta precursor protein isoform X1 [K04520]
- CNTNAP2 (104364983): contactin-associated protein-like 2 [K07380]
- 104369290: potassium voltage-gated channel subfamily A member 1 isoform X1 [K04874]
- KCNA2 (104369244): potassium voltage-gated channel subfamily A member 2 [K04875]
- KCNA4 (104363926): potassium voltage-gated channel subfamily A member 4 [K04877]
- KCNA6 (116962109): potassium voltage-gated channel subfamily A member 6 [K04879]
- LYN (104355933): tyrosine-protein kinase Lyn isoform X1 [K05854; EC 2.7.10.2]
- 116964882: LOW QUALITY PROTEIN: myelin protein P0 [K06770]
- 122152535: LOW QUALITY PROTEIN: myelin protein P0-like [K06770]
- 104365393: myelin P2 protein [K24977]
- PMP22 (116963483): peripheral myelin protein 22 [K19289]
- MBP (104358255): myelin basic protein isoform X1 [K17269]
- DYNLL2 (104359905): dynein light chain 2, cytoplasmic isoform X1 [K10418]
- 104367821: dynein light chain 1, cytoplasmic [K10418]
- 116958814: dynein light chain 2, cytoplasmic-like [K10418]
- 122154686: dynein light chain 1, cytoplasmic-like [K10418]
- NTN1 (116961362): netrin-1 [K06843]
- NTN3 (116964397): netrin-3 [K06843]
- DCC (116962284): netrin receptor DCC [K06765]
- PTK2 (104358987): focal adhesion kinase 1 isoform X1 [K05725; EC 2.7.10.2]
- SRC (116964309): proto-oncogene tyrosine-protein kinase Src isoform X1 [K05704; EC 2.7.10.2]
- RHOA (104363498): transforming protein RhoA [K04513]
- PAK1 (104368279): serine/threonine-protein kinase PAK 1 [K04409; EC 2.7.11.1]
- CDC42 (104362308): cell division control protein 42 homolog isoform X1 [K04393]
- RAC1 (104362435): ras-related C3 botulinum toxin substrate 1 isoform X3 [K04392]
- 104359757: 1-phosphatidylinositol 4,5-bisphosphate phosphodiesterase gamma-1-like [K01116; EC 3.1.4.11]
- PLCG1 (104360894): 1-phosphatidylinositol 4,5-bisphosphate phosphodiesterase gamma-1 isoform X1 [K01116; EC 3.1.4.11]
- 122152703: 1-phosphatidylinositol 4,5-bisphosphate phosphodiesterase gamma-1-like [K01116; EC 3.1.4.11]
- PLCG2 (104357329): 1-phosphatidylinositol 4,5-bisphosphate phosphodiesterase gamma-2 isoform X1 [K05859; EC 3.1.4.11]
- UNC5D (104357327): netrin receptor UNC5D isoform X2 [K07521]
- UNC5B (104360436): netrin receptor UNC5B isoform X1 [K07521]
- UNC5C (104367918): netrin receptor UNC5C isoform X1 [K07521]
- UNC5A (116959359): netrin receptor UNC5A [K07521]
- PTPN11 (104359108): tyrosine-protein phosphatase non-receptor type 11 isoform X1 [K07293; EC 3.1.3.48]
- 104368318: tyrosine-protein phosphatase non-receptor type 11 [K07293; EC 3.1.3.48]
- SLIT1 (104357782): slit homolog 1 protein isoform X4 [K06838]
- SLIT2 (104359782): slit homolog 2 protein isoform X1 [K06839]
- ROBO1 (104361124): roundabout homolog 1 isoform X1 [K06753]
- ROBO2 (104361970): roundabout homolog 2 isoform X1 [K06754]
- ROBO3 (116965110): roundabout homolog 3 [K06755]
- SRGAP2 (104357885): SLIT-ROBO Rho GTPase-activating protein 2 isoform X1 [K07526]
- SRGAP1 (104362089): SLIT-ROBO Rho GTPase-activating protein 1 isoform X1 [K07526]
- 116960443: SLIT-ROBO Rho GTPase-activating protein 3 isoform X1 [K07526]
- 122154035: SLIT-ROBO Rho GTPase-activating protein 3-like isoform X1 [K07526]
- ABL1 (104367901): tyrosine-protein kinase ABL1 isoform X1 [K06619; EC 2.7.10.2]
- AKT2 (104357493): RAC-beta serine/threonine-protein kinase isoform X1 [K04456; EC 2.7.11.1]
- AKT3 (104361022): RAC-gamma serine/threonine-protein kinase isoform X1 [K04456; EC 2.7.11.1]
- AKT1 (104367009): RAC-alpha serine/threonine-protein kinase [K04456; EC 2.7.11.1]
- GSK3B (104369576): glycogen synthase kinase-3 beta isoform X1 [K03083; EC 2.7.11.26]
- CTNNB1 (104361056): catenin beta-1 isoform X2 [K02105]
- CDH2 (104363343): cadherin-2 [K06736]
- 122153924: LOW QUALITY PROTEIN: cadherin-2-like [K06736]
- CABLES2 (104360877): CDK5 and ABL1 enzyme substrate 2 isoform X1 [K28621]
- CABLES1 (104361107): CDK5 and ABL1 enzyme substrate 1 [K28621]
- WASL (104356200): neural Wiskott-Aldrich syndrome protein [K23612]
- PAK2 (104361939): serine/threonine-protein kinase PAK 2 [K04410; EC 2.7.11.1]
- PAK3 (104358975): serine/threonine-protein kinase PAK 3 isoform X1 [K05733; EC 2.7.11.1]
- PAK4 (116959795): serine/threonine-protein kinase PAK 4 isoform X1 [K05734; EC 2.7.11.1]
- PAK5 (104365753): serine/threonine-protein kinase PAK 5 [K05736; EC 2.7.11.1]
- PAK6 (104365697): LOW QUALITY PROTEIN: serine/threonine-protein kinase PAK 6 [K05735; EC 2.7.11.1]
- MYH11 (104358245): myosin-11 isoform X1 [K10352]
- MYH9 (104360868): myosin-9 [K10352]
- MYH10 (104368979): myosin-10 isoform X1 [K10352]
- MYL9 (104367727): myosin regulatory light polypeptide 9 [K12755]
- 104356442: myosin regulatory light chain 2, smooth muscle minor isoform [K12757]
- 104369502: myosin regulatory light chain 2, smooth muscle minor isoform [K12757]
- 122153776: myosin light polypeptide 6 isoform X1 [K12751]
- SLIT3 (104361198): slit homolog 3 protein [K06850]
- ROBO4 (116961441): roundabout homolog 4 isoform X1 [K06784]
- BAIAP2 (116963606): brain-specific angiogenesis inhibitor 1-associated protein 2 isoform X1 [K05627]
- PXN (104364214): paxillin isoform X1 [K05760]
- GIT1 (116961601): ARF GTPase-activating protein GIT1 isoform X1 [K05737]
- ARF6 (104356883): ADP-ribosylation factor 6 [K07941]
- KIRREL3 (116958962): kin of IRRE-like protein 3 isoform X1 [K25874]
- KIRREL1 (116961846): kin of IRRE-like protein 1 isoform X1 [K25874]
- CD2AP (104359009): CD2-associated protein isoform X3 [K13738]
- NPHS2 (104365407): podocin [K18268]
- TRPC6 (104366464): short transient receptor potential channel 6 [K04969]
- TJP1 (104365183): tight junction protein ZO-1 isoform X1 [K05701]
- MAGI1 (104361231): membrane-associated guanylate kinase, WW and PDZ domain-containing protein 1 isoform X1 [K05631]
- MAGI2 (104360079): membrane-associated guanylate kinase, WW and PDZ domain-containing protein 2 isoform X6 [K05629]
- NCK2 (104364094): cytoplasmic protein NCK2 [K19862]
- ACTR2 (104362459): actin-related protein 2 [K17260]
- ACTR3 (104361741): actin-related protein 3 [K18584]
- ACTR3B (104365632): actin-related protein 3B [K18584]
- ARPC1A (104356194): actin-related protein 2/3 complex subunit 1A [K05757]
- ARPC1B (116960737): actin-related protein 2/3 complex subunit 1B [K05757]
- ARPC2 (104367938): actin-related protein 2/3 complex subunit 2 [K05758]
- ARPC3 (104356351): actin-related protein 2/3 complex subunit 3 [K05756]
- ARPC4 (122154050): actin-related protein 2/3 complex subunit 4 [K05755]
- ARPC5L (116959107): actin-related protein 2/3 complex subunit 5-like protein [K05754]
- 116960437: actin-related protein 2/3 complex subunit 5 [K05754]
- ARPC5 (122152437): actin-related protein 2/3 complex subunit 5 [K05754]
- 122153461: actin-related protein 2/3 complex subunit 5-like [K05754]
- 122153781: actin-related protein 2/3 complex subunit 5-like [K05754]
- 122154226: uncharacterized protein LOC122154226 isoform X1 [K05754]
- 122154715: LOW QUALITY PROTEIN: actin-related protein 2/3 complex subunit 5-like [K05754]
- PARD3 (104359877): partitioning defective 3 homolog isoform X8 [K04237]
- PARD6B (104361364): partitioning defective 6 homolog beta [K06093]
- PARD6G (104361635): partitioning defective 6 homolog gamma [K06093]
- PARD6A (116961528): partitioning defective 6 homolog alpha isoform X1 [K06093]
- PRKCI (104360046): protein kinase C iota type [K06069; EC 2.7.11.13]
- CASK (104361420): peripheral plasma membrane protein CASK isoform X1 [K06103; EC 2.7.11.1]
- FGA (104356675): fibrinogen alpha chain [K03903]
- FGB (104356021): fibrinogen beta chain [K03904]
- FGG (104367389): fibrinogen gamma chain [K03905]
- ITGB2 (104363097): integrin beta-2 [K06464]
- 104364152: hepatic lectin-like [K06563]
- PRKCA (104362523): protein kinase C alpha type isoform X1 [K02677; EC 2.7.11.13]
- PRKCB (116961357): protein kinase C beta type isoform X1 [K19662; EC 2.7.11.13]
- MAPK13 (104361916): mitogen-activated protein kinase 13 [K04441; EC 2.7.11.24]
- MAPK11 (104363966): mitogen-activated protein kinase 11 isoform X1 [K04441; EC 2.7.11.24]
- MAPK14 (104367240): mitogen-activated protein kinase 14 isoform X1 [K04441; EC 2.7.11.24]
- MAPK12 (104367347): mitogen-activated protein kinase 12 isoform X2 [K04441; EC 2.7.11.24]
- MAPK9 (104360918): mitogen-activated protein kinase 9 isoform X1 [K04440; EC 2.7.11.24]
- MAPK10 (104365312): mitogen-activated protein kinase 10 isoform X5 [K04440; EC 2.7.11.24]
- MAPK8 (104368953): mitogen-activated protein kinase 8 isoform X1 [K04440; EC 2.7.11.24]
- MAPK1 (104369247): mitogen-activated protein kinase 1 [K04371; EC 2.7.11.24]
- BCAR1 (116965967): breast cancer anti-estrogen resistance protein 1 isoform X1 [K05726]
- MYLK4 (104367590): myosin light chain kinase family member 4 isoform X1 [K00907; EC 2.7.11.18]
- MYLK3 (104367906): myosin light chain kinase 3 isoform X1 [K00907; EC 2.7.11.18]
- MYLK (104369093): myosin light chain kinase, smooth muscle isoform X5 [K00907; EC 2.7.11.18]
- MYLK2 (116962832): myosin light chain kinase 2, skeletal/cardiac muscle [K00907; EC 2.7.11.18]
- 116963129: myosin light chain kinase, smooth muscle-like isoform X1 [K00907; EC 2.7.11.18]
- RDX (104359328): radixin [K05762]
- MSN (104361051): moesin [K05763]
- ACTN1 (104363298): alpha-actinin-1 isoform X1 [K05699]
- SLAMF1 (116964006): signaling lymphocytic activation molecule [K06536]
- 122152476: CD48 antigen-like isoform X1 [K06479]
- 116963990: natural killer cell receptor 2B4-like [K06582]
- 116964008: natural killer cell receptor 2B4-like isoform X1 [K06582]
- CD2 (104365872): T-cell surface antigen CD2 isoform X1 [K06449]
- SH2D1A (104368866): SH2 domain-containing protein 1A [K07990]
- LCK (116964264): tyrosine-protein kinase Lck [K05856; EC 2.7.10.2]
- PRKCQ (104364263): protein kinase C theta type isoform X1 [K18052; EC 2.7.11.13]
- INPP5D (104358165): phosphatidylinositol 3,4,5-trisphosphate 5-phosphatase 1 isoform X1 [K03084; EC 3.1.3.86]
- DOK1 (104363742): docking protein 1 [K14752]
- DOK2 (116962987): LOW QUALITY PROTEIN: docking protein 2 [K20234]
- RASA1 (104367979): ras GTPase-activating protein 1 [K04352]
- SH2D1B (104357735): SH2 domain-containing protein 1B [K07989]
- PTPN6 (104361133): tyrosine-protein phosphatase non-receptor type 6 isoform X1 [K05697; EC 3.1.3.48]
- CSK (116961039): tyrosine-protein kinase CSK [K05728; EC 2.7.10.4]
- CD80 (104359447): T-lymphocyte activation antigen CD80 [K05412]
- CD86 (104363276): T-lymphocyte activation antigen CD86 [K05413]
- CD28 (104365133): T-cell-specific surface glycoprotein CD28 isoform X1 [K06470]
- PIK3CD (104363242): phosphatidylinositol 4,5-bisphosphate 3-kinase catalytic subunit delta isoform isoform X1 [K00922; EC 2.7.1.153]
- PIK3CB (104365341): phosphatidylinositol 4,5-bisphosphate 3-kinase catalytic subunit beta isoform isoform X1 [K00922; EC 2.7.1.153]
- PIK3CA (104366230): phosphatidylinositol 4,5-bisphosphate 3-kinase catalytic subunit alpha isoform [K00922; EC 2.7.1.153]
- PIK3R1 (104363088): phosphatidylinositol 3-kinase regulatory subunit alpha isoform X2 [K02649]
- PIK3R2 (104365196): phosphatidylinositol 3-kinase regulatory subunit beta isoform X1 [K02649]
- 104366887: phosphatidylinositol 3-kinase regulatory subunit gamma isoform X2 [K02649]
- GRB2 (104358937): growth factor receptor-bound protein 2 [K04364]
- PDPK1 (104358545): 3-phosphoinositide-dependent protein kinase 1 isoform X3 [K06276; EC 2.7.11.1]
- F11R (116964719): junctional adhesion molecule A isoform X1 [K06089]
- JAM2 (104356279): junctional adhesion molecule B isoform X1 [K06735]
- JAM3 (104363881): junctional adhesion molecule C isoform X1 [K06785]
- ITGB3 (104358809): integrin beta-3 [K06493]
- ITGA4 (104361571): integrin alpha-4 [K06483]
- ITGB1 (104368014): integrin beta-1 [K05719]
- CXADR (104362183): coxsackievirus and adenovirus receptor isoform X1 [K06788]
- AFDN (104364053): afadin isoform X1 [K05702]
- RAPGEF2 (104360745): rap guanine nucleotide exchange factor 2 isoform X6 [K08018]
- RAPGEF6 (104365011): rap guanine nucleotide exchange factor 6 isoform X7 [K08020]
- RAP1A (104360909): ras-related protein Rap-1A isoform X1 [K04353]
- RAP1B (104364250): ras-related protein Rap-1b [K07836]
- TJP2 (104362999): tight junction protein ZO-2 isoform X1 [K06098]
- IGSF5 (104361132): immunoglobulin superfamily member 5 isoform X1 [K06786]
- 116964630: junctional adhesion molecule-like isoform X1 [K28137]
- MPDZ (104363985): multiple PDZ domain protein isoform X1 [K06095]
- 116961436: endothelial cell-selective adhesion molecule-like [K06787]
- CLMP (104366463): CXADR-like membrane protein [K06789]
- PTPRF (104360052): receptor-type tyrosine-protein phosphatase F isoform X1 [K05695; EC 3.1.3.48]
- PTPRD (104367891): receptor-type tyrosine-protein phosphatase delta isoform X1 [K06777; EC 3.1.3.48]
- PTPRS (104366508): receptor-type tyrosine-protein phosphatase S isoform X1 [K06778; EC 3.1.3.48]
- LRFN5 (104359237): leucine-rich repeat and fibronectin type-III domain-containing protein 5 isoform X1 [K16358]
- LRRC4C (104369057): leucine-rich repeat-containing protein 4C [K07523]
- NTRK3 (104362611): NT-3 growth factor receptor isoform X1 [K05101; EC 2.7.10.1]
- LRRTM4 (104358333): leucine-rich repeat transmembrane neuronal protein 4 isoform X1 [K28622]
- SLITRK1 (104355466): SLIT and NTRK-like protein 1 isoform X1 [K25832]
- SLITRK2 (104369063): SLIT and NTRK-like protein 2 [K25833]
- SLITRK3 (104359618): LOW QUALITY PROTEIN: SLIT and NTRK-like protein 3 [K25834]
- SLITRK4 (104366855): SLIT and NTRK-like protein 4 isoform X3 [K25835]
- SLITRK5 (104368147): LOW QUALITY PROTEIN: SLIT and NTRK-like protein 5 [K25836]
- SLITRK6 (104369248): SLIT and NTRK-like protein 6 [K25837]
- IL1RAPL2 (104359784): X-linked interleukin-1 receptor accessory protein-like 2 isoform X1 [K05170]
- IL1RAPL1 (104362640): interleukin-1 receptor accessory protein-like 1 [K05170]
- IL1RAP (104361937): interleukin-1 receptor accessory protein isoform X7 [K04723]
- NLGN4X (104366520): neuroligin-4, X-linked isoform X1 [K07378]
- NLGN1 (104369469): neuroligin-1 isoform X1 [K07378]
- NLGN3 (116961281): neuroligin-3 isoform X1 [K07378]
- PPFIA2 (104358904): liprin-alpha-2 isoform X1 [K26226]
- PPFIA1 (104361860): liprin-alpha-1 isoform X7 [K26226]
- PPFIA4 (104366962): liprin-alpha-4 isoform X1 [K26226]
- ERC1 (104360788): ELKS/Rab6-interacting/CAST family member 1 isoform X1 [K16072]
- GRIP1 (104364607): glutamate receptor-interacting protein 1 isoform X1 [K20251]
- GRIP2 (104366794): glutamate receptor-interacting protein 2 isoform X1 [K20251]
- CASKIN2 (116964044): caskin-2 isoform X3 [K21952]
- CASKIN1 (116964837): caskin-1 [K21952]
- TRIO (104361921): triple functional domain protein isoform X1 [K08810; EC 2.7.11.1]
- 116960550: cadherin-1 [K05689]
- MTSS1 (104366547): protein MTSS 1 isoform X1 [K20128]
- MTSS2 (116960325): protein MTSS 2 isoform X1 [K20128]
- NECTIN1 (104366578): nectin-1 isoform X1 [K06081]
- NECTIN3 (104359076): nectin-3 isoform X1 [K06592]
- NECTIN4 (116959010): nectin-4 [K06593]
- CD96 (104359365): T-cell surface protein tactile isoform X1 [K06517]
- CD226 (122153926): LOW QUALITY PROTEIN: CD226 antigen [K06567]
- LMO7 (104362199): LIM domain only protein 7 isoform X1 [K06084]
- SSX2IP (104357024): afadin- and alpha-actinin-binding protein isoform X1 [K06085]
- SORBS1 (104362213): sorbin and SH3 domain-containing protein 1 isoform X15 [K06086]
- VCL (104362209): vinculin isoform X1 [K05700]
- IQGAP1 (104361560): ras GTPase-activating-like protein IQGAP1 [K16848]
- CADM3 (104369099): cell adhesion molecule 3 isoform X1 [K06780]
- CADM1 (116963818): cell adhesion molecule 1 isoform X1 [K06781]
- CADM2 (104359320): cell adhesion molecule 2 isoform X1 [K06782]
- CRTAM (104362230): cytotoxic and regulatory T-cell molecule [K16361]
- MPP3 (104369064): MAGUK p55 subfamily member 3 isoform X1 [K24049]
- PALS2 (104359849): protein PALS2 isoform X1 [K28619]
- FOXO1 (104362420): forkhead box protein O1 [K07201]
- LCP2 (104358068): lymphocyte cytosolic protein 2 [K07361]
- VAV2 (104364010): guanine nucleotide exchange factor VAV2 isoform X1 [K05730]
- VAV3 (104367268): guanine nucleotide exchange factor VAV3 isoform X1 [K05730]
- VAV1 (116960539): proto-oncogene vav isoform X1 [K05730]
- MAP2K1 (104368504): dual specificity mitogen-activated protein kinase kinase 1 [K04368; EC 2.7.12.2]
- MAP2K2 (104361599): dual specificity mitogen-activated protein kinase kinase 2 [K04369; EC 2.7.12.2]
- TRAF6 (104369526): TNF receptor-associated factor 6 [K03175; EC 2.3.2.27]

The pathway described above: IgSF CAM signaling - Tyto alba (Barn owl)
KEGG pathway tala04517
